# Caffeine metabolism - Rosa chinensis (China rose)
KEGG pathway rcn00232
Organism: Rosa chinensis (China rose) (Eukaryotes > Plants > Eudicots > Rose family)
Projected from a reference pathway through KEGG orthologs, so not all of it need apply to this organism.
Class: Metabolism > Biosynthesis of other secondary metabolites

Reactions:
- 1-Methylxanthine => 1-Methyluric acid. 1-Methylxanthine + H2O + Oxygen <=> 1-Methyluric acid + Hydrogen peroxide (R07942, EC 1.17.3.2). Catalysed by xanthine dehydrogenase/oxidase: 112202499.
- 1,3,7-Trimethyluric acid => 3,6,8-Trimethylallantoin. 1,3,7-Trimethyluric acid + Oxygen + 2 H2O <=> 3,6,8-Trimethylallantoin + CO2 + Hydrogen peroxide (R07981, EC 1.7.3.3). Catalysed by urate oxidase: 112189051, 112189060.
- 1,7-Dimethylxanthine => 1,7-Dimethyluric acid. 1,7-Dimethylxanthine + Oxygen + H2O <=> 1,7-Dimethyluric acid + Hydrogen peroxide (R07977, EC 1.17.3.2). Catalysed by xanthine dehydrogenase/oxidase: 112202499.
- Theobromine => 3,7-Dimethyluric acid. Theobromine + H2O + Oxygen <=> 3,7-Dimethyluric acid + Hydrogen peroxide (R07978, EC 1.17.3.2). Catalysed by xanthine dehydrogenase/oxidase: 112202499.
- 7-Methylxanthine => 7-Methyluric acid. 7-Methylxanthine + Oxygen + H2O <=> 7-Methyluric acid + Hydrogen peroxide (R07979, EC 1.17.3.2). Catalysed by xanthine dehydrogenase/oxidase: 112202499.
